A KEGG organism pathway
Organism: Streptomyces stoeckheimensis (Prokaryotes > Bacteria > Actinomycetota > Streptomyces)
Projected from a reference pathway through KEGG orthologs, so not all of it need apply to this organism.
Only part of this genome's gene assignments is listed here.

[Reactions]
* 3-Hydroxy-5,9,17-trioxo-4,5:9,10-disecoandrosta-1(10),2-dien-4-oate => 3-[(3aS,4S,7aS)-7a-Methyl-1,5-dioxo-octahydro-1H-inden-4-yl]propanoate. 3-Hydroxy-5,9,17-trioxo-4,5:9,10-disecoandrosta-1(10),2-dien-4-oate + H2O <=> 3-[(3aS,4S,7aS)-7a-Methyl-1,5-dioxo-octahydro-1H-inden-4-yl]propanoate + (2Z,4Z)-2-Hydroxyhexa-2,4-dienoate (R09883, EC 3.7.1.17). Catalysed by 4,5:9,10-diseco-3-hydroxy-5,9,17-trioxoandrosta-1(10),2-diene-4-oate hydrolase: hsaD (ACE1OC_30170).
* 3-[(3aS,4S,5R,7aS)-5-Hydroxy-7a-methyl-1-oxooctahydro-1H-inden-4-yl]-3-oxopropanoyl-CoA => Acetyl-CoA + (3aS,4S,5R,7aS)-5-Hydroxy-7a-methyl-1-oxooctahydro-1H-indene-4-carboxyl-CoA. 3-[(3aS,4S,5R,7aS)-5-Hydroxy-7a-methyl-1-oxooctahydro-1H-inden-4-yl]-3-oxopropanoyl-CoA + CoA <=> (3aS,4S,5R,7aS)-5-Hydroxy-7a-methyl-1-oxooctahydro-1H-indene-4-carboxyl-CoA + Acetyl-CoA (R13479, EC 2.3.1.16). Catalysed by acetyl-CoA acyltransferase: ACE1OC_10075, ACE1OC_30015.
* (3aS,4S,5R,7aS)-5-Hydroxy-7a-methyl-1-oxooctahydro-1H-indene-4-carboxyl-CoA <=> (7aS)-7a-Methyl-1,5-dioxo-2,3,5,6,7,7a-hexahydro-1H-indene-4-carboxyl-CoA (R13480). Catalysed by acyl-CoA dehydrogenase: ACE1OC_30090.
* 9-Carboxy-6-methyl-3,7-dioxononanoyl-CoA => Acetyl-CoA + 7-Carboxy-4-methyl-5-oxoheptanoyl-CoA. 9-Carboxy-6-methyl-3,7-dioxononanoyl-CoA + CoA <=> 7-Carboxy-4-methyl-5-oxoheptanoyl-CoA + Acetyl-CoA (R13483, EC 2.3.1.16). Catalysed by acetyl-CoA acyltransferase: ACE1OC_10075, ACE1OC_30015.
* 3,24-Dioxocholest-4-en-26-oyl-CoA => Propanoyl-CoA + 3-Oxochol-4-en-24-oyl-CoA. 3,24-Dioxocholest-4-en-26-oyl-CoA + CoA <=> 3-Oxochol-4-en-24-oyl-CoA + Propanoyl-CoA (R13467, EC 2.3.1.16). Catalysed by acetyl-CoA acyltransferase: ACE1OC_10075, ACE1OC_30015.
* 3,22-Dioxochol-4-en-24-oyl-CoA => Acetyl-CoA + 3-Oxopregnene-20-carboxyl-CoA. 3,22-Dioxochol-4-en-24-oyl-CoA + CoA <=> 3-Oxopregnene-20-carboxyl-CoA + Acetyl-CoA (R13471, EC 2.3.1.16). Catalysed by acetyl-CoA acyltransferase: ACE1OC_10075, ACE1OC_30015.

The pathway described above: Steroid degradation - Streptomyces stoeckheimensis
KEGG pathway ssto00984
Class: Metabolism > Xenobiotics biodegradation and metabolism
